# Integrated stress response (ISR) signaling pathway - Astyanax mexicanus (Mexican tetra)
KEGG pathway amex04156
Organism: Astyanax mexicanus (Mexican tetra) (Eukaryotes > Animals > Fishes > Characiformes)
Genes are placed on KEGG's reference pathway by orthology. The organism may not use every step.
Class: Cellular Processes > Cell growth and death

## Genes
eif2s1b (103046913): eukaryotic translation initiation factor 2 subunit 1b [K03237]
103026522: translation initiation factor 2 subunit 2 [K03238]
eif2s2 (103029442): translation initiation factor 2 subunit 2 [K03238]
eif2b1 (103047756): translation initiation factor eIF-2B subunit alpha [K03239]
eif2b5 (103045665): translation initiation factor eIF-2B subunit epsilon [K03240]
eif2b3 (103021773): translation initiation factor eIF-2B subunit gamma [K03241]
eif2s3 (103021759): translation initiation factor 2 subunit 3 [K03242]
eif2b4 (103028377): translation initiation factor eIF-2B subunit delta [K03680]
eif2b2 (103034429): translation initiation factor eIF-2B subunit beta [K03754]
hspa9 (103036922): stress-70 protein, mitochondrial [K04043]
hspd1 (103043207): 60 kDa heat shock protein, mitochondrial [K04077; EC 5.6.1.7]
hsp90aa1.2 (103024139): heat shock protein 90, alpha (cytosolic), class A member 1, tandem duplicate 2 [K04079]
hsp90aa1.1 (103024454): heat shock protein 90, alpha (cytosolic), class A member 1, tandem duplicate 1 [K04079]
hsp90ab1 (103047517): heat shock protein HSP 90-beta [K04079]
atf4a (103027942): cyclic AMP-dependent transcription factor ATF-4 [K04374]
ddit3 (103022996): DNA damage-inducible transcript 3 protein [K04452]
tnfrsfa (103025853): tumor necrosis factor receptor superfamily, member a [K04722]
hdr (103030935): hematopoietic death receptor isoform X1 [K04722]
103028275: serine/threonine-protein phosphatase PP1-beta catalytic subunit [K06269; EC 3.1.3.16]
ppp1cb (103030509): serine/threonine-protein phosphatase PP1-beta catalytic subunit [K06269; EC 3.1.3.16]
103033313: serine/threonine-protein phosphatase PP1-beta catalytic subunit [K06269; EC 3.1.3.16]
ppp1cab (103034518): protein phosphatase 1, catalytic subunit, alpha isozyme b [K06269; EC 3.1.3.16]
ppp1caa (103034594): protein phosphatase 1, catalytic subunit, alpha isozyme a [K06269; EC 3.1.3.16]
ppp1cc (103037187): serine/threonine-protein phosphatase PP1-gamma catalytic subunit A [K06269; EC 3.1.3.16]
mtor (103042377): serine/threonine-protein kinase mTOR [K07203; EC 2.7.11.1]
rptor (103025211): regulatory-associated protein of mTOR isoform X1 [K07204]
chac2 (103027661): putative glutathione-specific gamma-glutamylcyclotransferase 2 isoform X1 [K07232; EC 4.3.2.7]
chac1 (103029103): glutathione-specific gamma-glutamylcyclotransferase 1 [K07232; EC 4.3.2.7]
mlst8 (125781226): target of rapamycin complex subunit LST8 [K08266]
ddit4 (103022257): DNA damage-inducible transcript 4 protein [K08270]
103024026: DNA damage-inducible transcript 4 protein-like [K08270]
zgc:92606 (103027931): gamma-aminobutyric acid receptor-associated protein-like 1 [K08341]
gabarapl2 (103031579): gamma-aminobutyric acid receptor-associated protein-like 2 [K08341]
gabarapb (103039768): GABA(A) receptor-associated protein b [K08341]
103044705: gamma-aminobutyric acid receptor-associated protein [K08341]
lonp1 (103026089): lon protease homolog, mitochondrial [K08675; EC 3.4.21.53]
eif2ak3 (103037696): eukaryotic translation initiation factor 2-alpha kinase 3 isoform X1 [K08860; EC 2.7.11.1]
atf3 (103023359): activating transcription factor 3 [K09032]
atf5b (103039462): activating transcription factor 5 [K09044]
hspa5 (103030781): endoplasmic reticulum chaperone BiP [K09490; EC 5.6.1.10]
telo2 (103022626): telomere length regulation protein TEL2 homolog [K11137]
akt1s1 (111193360): proline-rich AKT1 substrate 1 [K16184]
eif2ak1 (103026818): eukaryotic translation initiation factor 2-alpha kinase 1 [K16194; EC 2.7.11.1]
eif2ak2 (107197130): interferon-induced, double-stranded RNA-activated protein kinase isoform X1 [K16195; EC 2.7.11.1]
eif2ak4 (103030079): eukaryotic translation initiation factor 2-alpha kinase 4 [K16196; EC 2.7.11.1]
ppp1r15b (103038944): protein phosphatase 1 regulatory subunit 15B [K17558]
ppp1r15b (103042795): protein phosphatase 1 regulatory subunit 15B [K17558]
trib3 (103040019): tribbles homolog 3 [K19518]
grb10b (103031323): growth factor receptor-bound protein 10 isoform X1 [K20064]
grb10a (125799493): growth factor receptor-bound protein 10a isoform X1 [K20064]
deptor (111189841): LOW QUALITY PROTEIN: DEP domain-containing mTOR-interacting protein [K20402]
tti1 (103023621): LOW QUALITY PROTEIN: TELO2-interacting protein 1 homolog [K20403]
111191504: fibroblast growth factor 19-like [K22429]
fgf21 (111193096): fibroblast growth factor 21 isoform X2 [K22429]
chchd2 (103041679): coiled-coil-helix-coiled-coil-helix domain-containing protein 2 [K22758]
chchd10 (103024891): coiled-coil-helix-coiled-coil-helix domain-containing protein 10, mitochondrial [K22759]
oma1 (103027560): metalloendopeptidase OMA1, mitochondrial isoform X1 [K23010; EC 3.4.24.-]
